A KEGG organism pathway
Organism: Phascolarctos cinereus (koala) (Eukaryotes > Animals > Mammals > other Metatheria)
Derived from the reference map by orthology, which does not show that the pathway is active here.

[Reactions]
  Riboflavin => FMN. ATP + Riboflavin <=> ADP + FMN (R00549, EC 2.7.1.26). Catalysed by riboflavin kinase: RFK (110223166).
  FMN => FAD. ATP + FMN <=> Diphosphate + FAD (R00161, EC 2.7.7.2). Catalysed by FAD synthetase: FLAD1 (110211966).
  FMN => Riboflavin. FMN + H2O <=> Riboflavin + Orthophosphate (R00548, EC 3.1.3.2). Catalysed by tartrate-resistant acid phosphatase type 5: ACP5 (110214377); low molecular weight phosphotyrosine protein phosphatase: ACP1 (110193849); lysosomal acid phosphatase: ACP2 (110223920).
  Riboflavin => Reduced riboflavin. Reduced riboflavin + NADP+ <=> Riboflavin + NADPH + H+ (R05707, EC 1.5.1.30). Catalysed by biliverdin reductase / flavin reductase: BLVRB (110202810).
  FAD => FMN. FAD + H2O <=> AMP + FMN (R00160, EC 3.6.1.9). Catalysed by ectonucleotide pyrophosphatase/phosphodiesterase family member 1/3: ENPP3 (110208874), ENPP1 (110208877).
  FAD => FADH2. FAD + NADPH + H+ <=> FADH2 + NADP+ (R09520, EC 1.5.1.30). Catalysed by biliverdin reductase / flavin reductase: BLVRB.

[Compounds on the reference map, across all species]
FAD; GTP; FMN; D-Ribulose 5-phosphate; Dimethylallyl diphosphate; Riboflavin; Ribitol; Reduced riboflavin; 5-Amino-6-(5'-phosphoribosylamino)uracil; 2,5-Diamino-6-(5-phospho-D-ribosylamino)pyrimidin-4(3H)-one; FADH2; Prenol; Lumichrome; Reduced FMN; Dimethylbenzimidazole; 6,7-Dimethyl-8-(D-ribityl)lumazine; 5-Amino-6-(5'-phospho-D-ribitylamino)uracil; 5-Amino-6-(1-D-ribitylamino)uracil; 7-Hydroxy-6-methyl-8-ribityllumazine; L-3,4-Dihydroxybutan-2-one 4-phosphate; 2-Amino-5-formylamino-6-(5-phospho-D-ribosylamino)pyrimidin-4(3H)-one; 2,5-Diamino-6-(5-phospho-D-ribitylamino)pyrimidin-4(3H)-one; Dimethylallyl phosphate; Prenylated FMNH2

This pathway is Riboflavin metabolism - Phascolarctos cinereus (koala).
KEGG pathway pcw00740
Class: Metabolism > Metabolism of cofactors and vitamins

[Related pathways]
  Pentose phosphate pathway; Pentose and glucuronate interconversions; Purine metabolism; Porphyrin metabolism; Terpenoid backbone biosynthesis
